maker-scaffold00176-snap-gene-1.27 targets (part 2 of 2)
Castanea mollissima, PlantRegMap

Genes with the motif in their promoter, continued:
maker-scaffold03044-snap-gene-0.23, maker-scaffold00916-augustus-gene-0.34, maker-scaffold10990-augustus-gene-0.6, augustus_masked-scaffold01447-abinit-gene-0.2, g20833, g3789, g45239, snap_masked-scaffold01316-abinit-gene-0.20, g54518, g2584, g65869, g70996, maker-scaffold02346-augustus-gene-0.20, g46717, maker-scaffold02669-snap-gene-0.32, g48860, g72188, g72559, g69852, g53004, g38869, g20279, g44682, g72543, g43035,
g63062, g42181, g53887, maker-scaffold07772-augustus-gene-0.7, g33221, g46918, g32285, g16982, g36653, g22005, g50764, g46672, g19123, g23350, g37949, g63486, g60730, g55361, maker-scaffold00942-snap-gene-0.32, g53723, g76885, g48927, maker-scaffold12730-augustus-gene-0.8, g37661, augustus_masked-scaffold06497-abinit-gene-0.3,
g12801, maker-scaffold00024-snap-gene-0.43, maker-scaffold03649-augustus-gene-0.15, g18101, g36784, g63331, g50196, g6449, g44728, g21631, augustus_masked-scaffold01043-abinit-gene-0.0, g40246, g49583, maker-scaffold06418-augustus-gene-0.11, g45548, g5519, g21878, g29196, augustus_masked-scaffold03229-abinit-gene-0.5, g36366, g58425, g47445, g68967, g3733, g12752,
g49977, g55188, augustus_masked-scaffold09986-abinit-gene-0.2, maker-scaffold04954-snap-gene-0.17, g64594, g62306, g28638, g37150, maker-scaffold03834-augustus-gene-0.14, g71533, g64618, maker-scaffold05282-augustus-gene-0.19, g69921, maker-scaffold10427-snap-gene-0.11, g31499, g44118, g53331, g71286, g32473, maker-scaffold00158-snap-gene-1.47, g40867, g34347, g50056, g21484, g11942,
g11923, g28479, g78571, g36109, g16778, g628, g7254, g64175, g36465, g45502, g75272, g42955, g58189, g55360, g64516, g29410, maker-scaffold01062-augustus-gene-0.34, snap_masked-scaffold04074-abinit-gene-0.5, g17572, g49311, g65724, maker-scaffold04927-snap-gene-0.21, g65579, maker-scaffold23511-augustus-gene-0.2, g13218,
g48954, g16083, g63496, g43610, g6829, g67155, g20116, g32019, g70498, g604, g26078, g62819, augustus_masked-scaffold02111-abinit-gene-0.8, maker-scaffold06104-snap-gene-0.16, g72678, g22484, g52477, g66698, g28024, maker-scaffold00525-snap-gene-0.37, maker-scaffold01493-augustus-gene-0.35, g57493, g24336, g26413, g12013,
g64740, g69906, g72862, g18646, g18842, g43589, g55803, g39056, g16568, g11564, g25689, g52704, g78186, g41921, g25607, g19745, g59592, g53605, g76208, maker-scaffold00042-augustus-gene-2.17, g24386, g23944, g33169, maker-scaffold00145-snap-gene-0.33, maker-scaffold10550-snap-gene-0.7,
g18760, g37238, g65247, g19860, g55550, g468, g166, g49572, g43660, maker-scaffold00237-snap-gene-0.41, snap_masked-scaffold02840-abinit-gene-0.18, maker-scaffold01371-snap-gene-0.37, augustus_masked-scaffold05673-abinit-gene-0.0, g17446, g29732, g20883, g19914, g64133, g33835, g13261, maker-scaffold02402-snap-gene-0.20, g66641, g62942, snap_masked-scaffold09203-abinit-gene-0.6, g62392,
g19286, g48274, g76433, g20044, maker-scaffold14834-augustus-gene-0.7, g71587, g25871, g57354, maker-scaffold06778-augustus-gene-0.12, g16876, g65739, augustus_masked-scaffold02217-abinit-gene-0.0, snap_masked-scaffold00803-abinit-gene-0.19, g46141, maker-scaffold05779-augustus-gene-0.4, g59722, g69284, maker-scaffold04315-augustus-gene-0.20, augustus_masked-scaffold16030-abinit-gene-0.0, maker-scaffold08547-snap-gene-0.11, g66507, g793, maker-scaffold00050-snap-gene-1.60, g54843, g22073,
g72799, augustus_masked-scaffold19409-abinit-gene-0.0, g49143, g71063, g65466, g71554, g74174, maker-scaffold01114-augustus-gene-0.24, g64583, g53163, g55647, g62779, maker-scaffold01271-snap-gene-0.49, g70916, maker-scaffold13113-snap-gene-0.12, g57040, g21106, g26578, g76380, g33968, g1353, maker-scaffold00212-augustus-gene-0.40, g65443, g45906, g74721,
g35943, g56166, g61712, g73955, g27587, g2454, g75216, g49247, g20440, augustus_masked-scaffold02457-abinit-gene-0.6, g17288, maker-scaffold05367-augustus-gene-0.12, g18749, g71982, g29294, g18090, g3636, g78462, g2791, g16974, g36992, g54825, maker-scaffold07320-augustus-gene-0.11, g60181, g6653,
g30881, g73022, g26356, g55732, augustus_masked-scaffold01772-abinit-gene-0.3, g56743, g19120, g54895, g55270, g63554, g53866, maker-scaffold00695-snap-gene-0.42, g67306, g74155, maker-scaffold00948-augustus-gene-0.41, maker-scaffold12971-snap-gene-0.11, maker-scaffold10446-augustus-gene-0.12, g50570, g12577, maker-scaffold05576-snap-gene-0.22, g36829, g54063, g14206, g61088, g42249,
g21419, g21554, g29213, g19843, g48371, g39154, g70896, snap_masked-scaffold00621-abinit-gene-0.32, g39089, g47480, snap_masked-scaffold17886-abinit-gene-0.1, g49398, g61052, g22490, g55733, g23440, g63483, augustus_masked-scaffold04023-abinit-gene-0.0, g28808, g4853, g69681, g40686, augustus_masked-scaffold29527-abinit-gene-0.0, g13341, g8392,
g61557, g72926, g24711, g25414, g34946, g47401, g54306, maker-scaffold00618-snap-gene-0.46, augustus_masked-scaffold05173-abinit-gene-0.4, g58433, g27799, g56650, g49483, g19909, g16156, g62399, g44301, g45610, augustus_masked-scaffold14264-abinit-gene-0.0, g29982, g32167, maker-scaffold38284-augustus-gene-0.6, g71740, g20951, g48875,
g47002, maker-scaffold07383-snap-gene-0.8, g8835, maker-scaffold01597-augustus-gene-0.43, maker-scaffold02776-snap-gene-0.27, g71544, g19205, g71270, maker-scaffold00492-snap-gene-0.41, g73469, maker-scaffold00232-augustus-gene-0.39, g72989, maker-scaffold13880-snap-gene-0.6, g61024, g35868, g63308, g80107, maker-scaffold01039-snap-gene-0.37, g12157, maker-scaffold05176-snap-gene-0.9, g10555, g66702, g11674, g15223, snap_masked-scaffold00495-abinit-gene-0.25,
g78180, g71259, g6027, g30542, g29509, g41754, g73816, g41277, maker-scaffold18367-augustus-gene-0.6, maker-scaffold00703-snap-gene-0.46, snap_masked-scaffold02080-abinit-gene-0.10, g58882, g19854, g23883, g5536, g49218, g56568, g37590, g50066, g31625, g58263, g52373, g43174, g60638, g36041,
g47124, g52366, g50949, maker-scaffold00310-augustus-gene-0.41, g50540, g78973, g19617, g1613, maker-scaffold01123-augustus-gene-0.34, g54875, g19541, g43386, maker-scaffold12413-snap-gene-0.6, g61949, g54315, g29769, augustus_masked-scaffold01872-abinit-gene-0.9, g75253, maker-scaffold18894-snap-gene-0.3, g27494, g6608, maker-scaffold07734-augustus-gene-0.7, g69198, g14050, g15562,
g10253, g13676, augustus_masked-scaffold08224-abinit-gene-0.2, g40390, augustus_masked-scaffold00942-abinit-gene-0.1, g70980, g2336, g67402, g70380, maker-scaffold12227-augustus-gene-0.9, maker-scaffold01239-snap-gene-0.37, g40744, g15925, maker-scaffold09882-snap-gene-0.10, g41006, augustus_masked-scaffold02588-abinit-gene-0.3, g21198, g43737, g65140, g71153, augustus_masked-scaffold25744-abinit-gene-0.0, g72720, g49492, snap_masked-scaffold14188-abinit-gene-0.6, g9376,
maker-scaffold04595-snap-gene-0.21, maker-scaffold07903-snap-gene-0.13, g27853, g40606, g11574, maker-scaffold15889-augustus-gene-0.3, g39184, g68393, g78565, g46241, g27613, g1947, g27280, g70910, g67851, g10443, g65079, g46991, g39945, g46785, g72884, g62514, g14871, g52468, maker-scaffold01646-augustus-gene-0.31,
g56161, g54251, g58977, snap_masked-scaffold01142-abinit-gene-0.14, snap_masked-scaffold10299-abinit-gene-0.7, g50826, augustus_masked-scaffold00216-abinit-gene-1.12, snap_masked-scaffold02546-abinit-gene-0.14, maker-scaffold00870-augustus-gene-0.30, g59175, g4593, g64640, g17580, g69799, g62420, g5726, maker-scaffold01330-snap-gene-0.36, g12803, g63257, augustus_masked-scaffold15527-abinit-gene-0.1, g35713, g46200, g54837, g5888, g70342,
g42469, g12428, g56260, g26380, g37498, g26771, g47100, g28030, g43241, g56465, g78667, maker-scaffold02659-snap-gene-0.28, g54134, g24763, g15825, g48210, g69297, maker-scaffold04161-snap-gene-0.26, g68292, g70365, g38631, g3893, augustus_masked-scaffold01872-abinit-gene-0.1, maker-scaffold07044-snap-gene-0.10, g4316,
g66172, g72596, g55930, maker-scaffold27485-augustus-gene-0.4, g51869, maker-scaffold00589-snap-gene-0.59, g44707, maker-scaffold00490-snap-gene-0.44, maker-scaffold05317-snap-gene-0.17, maker-scaffold02198-augustus-gene-0.28, g61910, maker-scaffold08299-augustus-gene-0.10, maker-scaffold01298-snap-gene-0.31, g19832, g51940, g16702, maker-scaffold01092-augustus-gene-0.40, augustus_masked-scaffold13785-abinit-gene-0.1, g66485, g39117, g8393, g53197, g50901, g21739, maker-scaffold02925-augustus-gene-0.15,
g63910, g70302, g72568, g17691, g59671, maker-scaffold00101-augustus-gene-0.31, g11004, g46179, g1070, g49875, g30649, g12406, g57264, maker-scaffold06077-snap-gene-0.14, augustus_masked-scaffold12062-abinit-gene-0.3, augustus_masked-scaffold00457-abinit-gene-0.0, g45747, g4205, g8158, g71154, g23444, g28053, g19050, g21962, maker-scaffold01489-snap-gene-0.29,
g53192, augustus_masked-scaffold02867-abinit-gene-0.1, g6372, g33631, augustus_masked-scaffold15016-abinit-gene-0.1, g32862, maker-scaffold00303-snap-gene-0.52, g26888, g27505, g74820, g35581, g41394, augustus_masked-scaffold09573-abinit-gene-0.1, g8219, g20936, g20898, g35314, g44033, maker-scaffold07591-augustus-gene-0.7, augustus_masked-scaffold14221-abinit-gene-0.1, maker-scaffold01004-augustus-gene-0.36, g61133, g69615, g38784, g40640,
maker-scaffold04173-augustus-gene-0.12, g5481, g26557, g76487, maker-scaffold06015-snap-gene-0.13, g31059, g3644, g55936, g60046, maker-scaffold03228-snap-gene-0.26, g53262, g62984, g54926, g17700, snap_masked-scaffold01272-abinit-gene-0.21, g61314, maker-scaffold04274-snap-gene-0.24, g14047, g29901, g37413, g11588, g23454, g25688, maker-scaffold04490-augustus-gene-0.13, g24204,
g8540, augustus_masked-scaffold02957-abinit-gene-0.2, maker-scaffold00362-snap-gene-1.12, g43990, g71973, g13704, g54249, g67681, g33365, g51392, g73331, g59336, g33760, g49077, g17030, g29303, g24138, augustus_masked-scaffold10690-abinit-gene-0.2, g20602, maker-scaffold09347-augustus-gene-0.6, g41979, g75232, g70036, g30901, g23330,
g71354, g33211, g796, g22171, g73295, g75731, g77721, g73132, maker-scaffold02189-snap-gene-0.39, g62440, g73097, g7831, maker-scaffold08241-augustus-gene-0.6, g14061, g42206, g77483, maker-scaffold02520-snap-gene-0.24, g44325, maker-scaffold01271-snap-gene-0.51, g10538, g55960, g28547, augustus_masked-scaffold11509-abinit-gene-0.1, g59161, augustus_masked-scaffold24420-abinit-gene-0.0,
snap_masked-scaffold11192-abinit-gene-0.3, g49620, g68970, maker-scaffold13955-augustus-gene-0.4, g1304, snap_masked-scaffold11377-abinit-gene-0.9, g75015, g53271, maker-scaffold02002-augustus-gene-0.32, g8030, augustus_masked-scaffold04804-abinit-gene-0.1, g39830, g12922, g918, g72052, g27547, g68855, maker-scaffold00004-snap-gene-1.38, g58432, maker-scaffold01829-augustus-gene-0.23, g57520, g73131, g26582, g77825, maker-scaffold00316-snap-gene-1.18,
maker-scaffold02440-augustus-gene-0.19, g73717, g11886, g45365, g70808, g56090, augustus_masked-scaffold01191-abinit-gene-0.8, g718, g54305, maker-scaffold10423-snap-gene-0.7, maker-scaffold01885-snap-gene-0.37, g3807, g73783, augustus_masked-scaffold00460-abinit-gene-1.6, g77644, g58225, g54442, g12291, g34163, g3905, maker-scaffold01615-snap-gene-0.46, g29150, g32716, g42011, augustus_masked-scaffold00793-abinit-gene-0.1,
g26351, g63425, g9548, g57952, g28899, g46903, g16019, maker-scaffold00327-snap-gene-0.43, maker-scaffold02877-snap-gene-0.20, g42579, g51977, maker-scaffold00300-snap-gene-1.27, g60651, g10005, maker-scaffold00358-snap-gene-1.21, g65220, g44345, g39050, maker-scaffold01828-snap-gene-0.25, g62955, maker-scaffold40929-snap-gene-0.6, g77682, g23899, g57585, maker-scaffold04898-augustus-gene-0.14,
g12212, augustus_masked-scaffold02493-abinit-gene-0.14, g15222, g27416, g56719, g36467, g72334, g43686, g71622, g1454, maker-scaffold00004-snap-gene-1.40, g19810, g70297, g71845, g28345, g75266, g17140, maker-scaffold03029-snap-gene-0.36, g22244, g66743, g63236, g8757, g28548, g16574, g14965,
g76243, g6628, g55153, g62225, g65213, g65813, g68783, g75599, g75965, g19184, g10160, g77938, g72028, g68071, maker-scaffold05881-augustus-gene-0.8, g31707, maker-scaffold13794-augustus-gene-0.2, g64109, g67956, g34359, g53742, g41493, g55104, g58072, g37234,
g45261, g18189, g5577, g127, g73451, g15708, g26177, augustus_masked-scaffold02152-abinit-gene-0.1, g45305, g103, g59104, g67577, augustus_masked-scaffold01863-abinit-gene-0.2, g40424, g14003, augustus_masked-scaffold16058-abinit-gene-0.0, snap_masked-scaffold11992-abinit-gene-0.5, g55920, g63813, g23467, g57587, g48613, maker-scaffold00626-augustus-gene-0.44, g59246, g30478,
maker-scaffold02093-augustus-gene-0.35, g19216, g63418, g18197, g16460, g48241, g46510, g72135, g31090, augustus_masked-scaffold04365-abinit-gene-0.0, augustus_masked-scaffold03967-abinit-gene-0.6, g72682, augustus_masked-scaffold04830-abinit-gene-0.4, g31060, g75725, augustus_masked-scaffold01123-abinit-gene-0.9, g31771, g59345, g22304, g25535, maker-scaffold02560-augustus-gene-0.19, g51841, g12708, g53313, g55403,
g80174, g77354, g13145, g70660, g15418, g51187, g25868, maker-scaffold06522-augustus-gene-0.6, g60293, g79226, g23655, snap_masked-scaffold15396-abinit-gene-0.3, g16891, augustus_masked-scaffold00704-abinit-gene-0.0, g24445, snap_masked-scaffold00592-abinit-gene-0.40, g33518, g80206, g39484, maker-scaffold03329-snap-gene-0.18, maker-scaffold13824-snap-gene-0.10, maker-scaffold04072-augustus-gene-0.15, g32894, g72439, g20325,
g59884, g60850, g5453, g36246, g32972, augustus_masked-scaffold00713-abinit-gene-0.1, g72903, g75097, maker-scaffold15849-snap-gene-0.8, maker-scaffold11891-augustus-gene-0.5, g69831, maker-scaffold33748-snap-gene-0.4, g53355, g12887, g78536, g21142, g33196, g27010, g31678, g25410, maker-scaffold14524-snap-gene-0.4, augustus_masked-scaffold10063-abinit-gene-0.3, g36780, g5155, g76582,
g22295, g569, g39468, g28525, g18433, g78194, augustus_masked-scaffold05155-abinit-gene-0.4, g7650, g45626, g72151, augustus_masked-scaffold11440-abinit-gene-0.0, g27421, maker-scaffold15228-augustus-gene-0.2, g20501, maker-scaffold05524-augustus-gene-0.20, maker-scaffold03205-augustus-gene-0.23, maker-scaffold11799-snap-gene-0.3, g66620, g26843, g54611, g45981, maker-scaffold28304-augustus-gene-0.2, augustus_masked-scaffold06056-abinit-gene-0.3, g44895, g15331,
augustus_masked-scaffold13269-abinit-gene-0.2, g15814, g29521, g60836, maker-scaffold00901-augustus-gene-0.34, g71640, g71648, augustus_masked-scaffold00093-abinit-gene-0.0, maker-scaffold02618-snap-gene-0.37, maker-scaffold23983-augustus-gene-0.4, g43020, g5351, g996, g71315, g12816, maker-scaffold00861-augustus-gene-0.23, g44048, g25450, g60195, g40108, g56757, g29505, g71806, g52419, g59656,
g17749, g20271, augustus_masked-scaffold18972-abinit-gene-0.0, g8520, g32242, g74518, maker-scaffold00811-augustus-gene-0.40, g48617, g54730, maker-scaffold31020-augustus-gene-0.2, g56649, g44067, g51101, g27985, g25146, g32529, g73173, g66235, g8585, g33420, g39761, g22413, g31903, g39574, g34805,
g35254, g74944, g56935, g3798, g31483, snap_masked-scaffold12519-abinit-gene-0.9, g17011, g16594, g58441, g6747, g44257, g75270, g79919, g66094, g29066, g56724, g64717, augustus_masked-scaffold01843-abinit-gene-0.9, augustus_masked-scaffold03599-abinit-gene-0.6, g72422, g79741, snap_masked-scaffold40975-abinit-gene-0.1, g19219, g24214, g11424,
g53068, g1986, g44558, g45964, g71175, g69325, g65149, g22354, g46170, g74774, g10940, maker-scaffold00574-augustus-gene-0.30, g20591, g64361, g2462, augustus_masked-scaffold22639-abinit-gene-0.0, g38205, g39938, g17320, g63229, maker-scaffold04845-snap-gene-0.8, g20053, g66033, g16052, g5624,
g13640, g57197, g815, g8816, g59088, g39374, g54757, g69926, g42333, g71558, maker-scaffold02555-augustus-gene-0.24, g50699, g16543, g47551, g74033, g58951, g22582, g2491, g58197, g42683, snap_masked-scaffold01324-abinit-gene-0.21, g5779, g41989, g1612, g30623,
g59734, g47442, g7918, g15473, g48908, g16280, g51837, g7244, snap_masked-scaffold01175-abinit-gene-0.15, snap_masked-scaffold11192-abinit-gene-0.2, g43464, g49509, g51759, maker-scaffold03781-augustus-gene-0.19, g25092, maker-scaffold02634-augustus-gene-0.20, g18093, g49006, g47436, g64741, g8517, g78818, g21164, g69257, snap_masked-scaffold02563-abinit-gene-0.9,
g72159, g49435, g40007, g45097, g60134, g25008, maker-scaffold11396-snap-gene-0.6, g12086, g62183, snap_masked-scaffold12023-abinit-gene-0.5, g7758, g65122, g10969, maker-scaffold00311-snap-gene-0.32, maker-scaffold03619-augustus-gene-0.21, g58644, g39409, g68904, g37397, maker-scaffold12638-augustus-gene-0.7, g35623, g19210, g47402, g75129, maker-scaffold11314-augustus-gene-0.5,
g40994, g16161, g56430, g18825, g55675, g3920, g12960, g27259, g69397, maker-scaffold02663-snap-gene-0.23, augustus_masked-scaffold00489-abinit-gene-0.8, g50184, g59497, g71184, g26013, g62513, g1448, g65971, g57553, g4412, augustus_masked-scaffold00844-abinit-gene-0.2, g42268, g36321, augustus_masked-scaffold00371-abinit-gene-0.8, g14389,
g16844, g53327, g17235, snap_masked-scaffold21455-abinit-gene-0.5, g9578, g34526, g52571, maker-scaffold16461-augustus-gene-0.3, g36918, g79392, g75704, g50866, g71785, g72798, g12868, g51318, g59571, g31676, g73904, g45511, g58319, g59647, g65624, snap_masked-scaffold01132-abinit-gene-0.19, maker-scaffold02576-snap-gene-0.23,
g13995, augustus_masked-scaffold06843-abinit-gene-0.0, maker-scaffold00124-snap-gene-0.34, g48460, g58944, g9944, maker-scaffold02623-augustus-gene-0.25, g13092, g46732, g35990, g67219, augustus_masked-scaffold16276-abinit-gene-0.2, g55094, g28814, maker-scaffold04859-augustus-gene-0.18, g44774, g10502, g21231, g27589, g2282, g12530, g68360, g15838, g69212, g61700,
g65663, maker-scaffold08192-snap-gene-0.15, g48856, g29731, g68743, augustus_masked-scaffold04170-abinit-gene-0.3, g68530, g35963, maker-scaffold01812-snap-gene-0.40, g41397, g3911, g22616, g62419, g44713, maker-scaffold10127-augustus-gene-0.10, maker-scaffold05018-augustus-gene-0.20, g49022, g67280, g73003, g73481, g31469, g31404, g46827, g66416, g70343,
g42708, g43575, g5642, g70811, maker-scaffold06932-augustus-gene-0.9, maker-scaffold06704-augustus-gene-0.12, g19040, g65476, g22735, g67214, snap_masked-scaffold01900-abinit-gene-0.24, maker-scaffold05360-augustus-gene-0.18, maker-scaffold02921-augustus-gene-0.25, g52685, g45001, snap_masked-scaffold16751-abinit-gene-0.5, maker-scaffold07473-augustus-gene-0.11, maker-scaffold03504-snap-gene-0.30, g40311, g54456, g71238, g74559, g23318, g47440, g57057,
g9638, g54434, g14072, maker-scaffold11589-augustus-gene-0.8, g57604, g57845, g41778, g56350, g70927, augustus_masked-scaffold04728-abinit-gene-0.6, g38673, g65143, g33192, maker-scaffold04952-augustus-gene-0.20, g48159, g59225, g65719, maker-scaffold11450-snap-gene-0.5, g52499, g42218, g43646, g17554, g65644, g13170, g56315,
g7814, g39807, g12010, g69329, g66992, g22820, g28983, g51638, g44635, augustus_masked-scaffold05211-abinit-gene-0.5, g38458, maker-scaffold11663-snap-gene-0.14, g6522, g2383, g428, g62615, g70997, g28234, g61170, g29677, g57261, g61229, maker-scaffold03171-snap-gene-0.24, g55348, augustus_masked-scaffold04854-abinit-gene-0.3,
g29364, maker-scaffold03483-augustus-gene-0.17, g35539, g21588, g44671, g24931, g58178, g50634, g50241, g3785, g66191, g10472, g25790, g69962, g18026, g66571, g26012, g74046, snap_masked-scaffold09961-abinit-gene-0.7, maker-scaffold06956-snap-gene-0.14, g39891, maker-scaffold22696-snap-gene-0.5, g62312, g71120, augustus_masked-scaffold07720-abinit-gene-0.1
